Protein homeostasis > autophagy > initiation complex > multifunctional scaffold component ATG11
Marchantia polymorpha, MapMan bin assignment (PLAZA 5.0)

Identifier: 19.3.1.3
Parent bin: Protein homeostasis > autophagy > initiation complex

Genes assigned to this bin (1):
- Mapoly0041s0089
